MapMan bin: Chromatin organisation > post-translational histone modification > histone lysine methylation > AOD group histone demethylase activities > lysine-specific demethylase (LDL/KDM1)
Species: Zostera marina
Database: MapMan bin assignment (PLAZA 5.0)
Identifier: 12.3.3.7.1
Parent bin: Chromatin organisation > post-translational histone modification > histone lysine methylation > AOD group histone demethylase activities

Genes assigned to this bin (2):
- Zosma06g29180
- Zosma03g34160
